Various types of N-glycan biosynthesis in Plasmodium vivax (strain Salvador I)
Subsystem of Path2Models BMID000000140658, a genome-scale metabolic model of Plasmodium vivax (strain Salvador I). It holds 2 reactions and 5 genes.
The model assigns no subsystems; reactions are grouped by the KEGG pathway of their KEGG reaction, so a group may be only a fragment of its pathway. Arrows are two-way because the pipeline did not curate directions.

1. UDP-N-acetyl-D-glucosamine:N-acetyl-D-glucosaminyl diphosphodolichol N-acetyl-D-glucosaminyltransferase, EC 2.4.1.141
   H(+) + UDP + N,N'-Diacetylchitobiosyldiphosphodolichol <-> UDP-N-acetyl-alpha-D-glucosamine(2-) + N-Acetyl-D-glucosaminyldiphosphodolichol  (intracellular)
   Genes: PVX_002950 or PVX_088230
   KEGG R04494, R05970

2. R05976_c, EC 2.4.99.18
   Dolichyl diphosphate + MNXM9288 <-> Protein asparagine + MNXM9308  (intracellular)
   Genes: PVX_091460 or PVX_081645 or PVX_099395
   KEGG R05976

Genes: PVX_002950, PVX_088230, PVX_091460, PVX_081645, PVX_099395